Organism: Streptohalobacillus salinus. Proteins placed by automatic annotation (unreviewed entries).

Sub-pathway: protein N(6)-(lipoyl)lysine from lipoate
Step 1 of 2: lipoate--protein ligase (EC 6.3.1.20). Genes: DES38_10565 (A0A2V3WEC0)
  L-lysyl-[lipoyl-carrier protein] + (R)-lipoate + ATP = N(6)-[(R)-lipoyl]-L-lysyl-[lipoyl-carrier protein] + AMP + diphosphate + H(+) [RHEA:49288]

Pathway: protein lipoylation via exogenous pathway (protein modification) in Streptohalobacillus salinus.
